Alanine, aspartate and glutamate metabolism - Anarhichas minor (spotted wolffish)
KEGG pathway amir00250
Organism: Anarhichas minor (spotted wolffish) (Eukaryotes > Animals > Fishes > other Teleostei)
Projected from a reference pathway through KEGG orthologs, so not all of it need apply to this organism.
Only part of this genome's gene assignments is listed here.
Class: Metabolism > Amino acid metabolism

[GABA (gamma-Aminobutyrate) shunt (module M00027, partly present)]
Step 1: L-Glutamate => 4-Aminobutanoate. L-Glutamate <=> 4-Aminobutanoate + CO2 (R00261, EC 4.1.1.15). Catalysed by glutamate decarboxylase: gad2 (142937693).
Step 2: 4-Aminobutanoate <=> Succinate semialdehyde. Reaction R01648 or R10178.
Step 3: Succinate semialdehyde => Succinate. Succinate semialdehyde + NAD+ + H2O <=> Succinate + NADH + H+ (R00713, EC 1.2.1.24). Catalysed by succinate-semialdehyde dehydrogenase: aldh5a1 (142934078).

[Further reactions]
* L-Glutamate => L-Glutamine. ATP + L-Glutamate + Ammonia <=> ADP + Orthophosphate + L-Glutamine (R00253, EC 6.3.1.2). Catalysed by glutamine synthetase: glulb (142935103), glula (142956253).
* L-Glutamine => Ammonia + L-Glutamate. L-Glutamine + H2O <=> L-Glutamate + Ammonia (R00256, EC 3.5.1.2, 6.3.5.5). Catalysed by glutaminase: 142952804, glsb (142965114); carbamoyl-phosphate synthase / aspartate carbamoyltransferase / dihydroorotase: cad (142941926).
* L-Glutamine => Carbamoyl phosphate. 2 ATP + L-Glutamine + HCO3- + H2O <=> 2 ADP + Orthophosphate + L-Glutamate + Carbamoyl phosphate (R00575, EC 6.3.5.5). Catalysed by carbamoyl-phosphate synthase / aspartate carbamoyltransferase / dihydroorotase: cad.
* 2-Oxoglutaramate => 2-Oxoglutarate. 2-Oxoglutaramate + H2O <=> 2-Oxoglutarate + Ammonia (R00269, EC 3.5.1.3). Catalysed by omega-amidase: nit2 (142938243).
* L-Glutamine => D-Glucosamine 6-phosphate. L-Glutamine + D-Fructose 6-phosphate <=> L-Glutamate + D-Glucosamine 6-phosphate (R00768, EC 2.6.1.16). Catalysed by glutamine---fructose-6-phosphate transaminase (isomerizing): gfpt2 (142963111), gfpt1 (142964607).
* L-Glutamine => 5-Phosphoribosylamine. 5-Phosphoribosylamine + Diphosphate + L-Glutamate <=> L-Glutamine + 5-Phospho-alpha-D-ribose 1-diphosphate + H2O (R01072, EC 2.4.2.14). Catalysed by amidophosphoribosyltransferase: ppat (142946273).
* L-Alanine <=> Pyruvate. L-Alanine + 2-Oxoglutarate <=> Pyruvate + L-Glutamate (R00258, EC 2.6.1.2). Catalysed by alanine transaminase: gpt (142956611).
* L-Alanine => Pyruvate. L-Alanine + Glyoxylate <=> Pyruvate + Glycine (R00369, EC 2.6.1.44). Catalysed by alanine-glyoxylate transaminase / (R)-3-amino-2-methylpropionate-pyruvate transaminase: 142959560; alanine-glyoxylate transaminase / serine-glyoxylate transaminase / serine-pyruvate transaminase: agxta (142935169), agxtb (142956733).
* 2-Oxosuccinamate => Oxaloacetate. 2-Oxosuccinamate + H2O <=> Oxaloacetate + Ammonia (R00348, EC 3.5.1.3). Catalysed by omega-amidase: nit2.
* L-Aspartate <=> Oxaloacetate. L-Aspartate + 2-Oxoglutarate <=> Oxaloacetate + L-Glutamate (R00355, EC 2.6.1.1). Catalysed by aspartate aminotransferase, mitochondrial: 142969965.
* L-Asparagine => L-Aspartate. L-Asparagine + H2O <=> L-Aspartate + Ammonia (R00485, EC 3.5.1.1). Catalysed by L-asparaginase / beta-aspartyl-peptidase: asrgl1 (142932749).
* L-Aspartate => N-Acetyl-L-aspartate. Acetyl-CoA + L-Aspartate <=> CoA + N-Acetyl-L-aspartate (R00487, EC 2.3.1.17). Catalysed by aspartate N-acetyltransferase: aspnat (142950916).
* L-Aspartate <=> L-Asparagine. ATP + L-Aspartate + L-Glutamine + H2O <=> AMP + Diphosphate + L-Asparagine + L-Glutamate (R00578, EC 6.3.5.4). Catalysed by asparagine synthase (glutamine-hydrolysing): asns (142965079).
* L-Aspartate => N6-(1,2-Dicarboxyethyl)-AMP. GTP + IMP + L-Aspartate <=> GDP + Orthophosphate + N6-(1,2-Dicarboxyethyl)-AMP (R01135, EC 6.3.4.4). Catalysed by adenylosuccinate synthase: adss2 (142931649), adss2l (142960056), adss1 (142967981).
* N6-(1,2-Dicarboxyethyl)-AMP => Fumarate. N6-(1,2-Dicarboxyethyl)-AMP <=> Fumarate + AMP (R01083, EC 4.3.2.2). Catalysed by adenylosuccinate lyase: adsl (142943451).
* L-Aspartate => N-Carbamoyl-L-aspartate. Carbamoyl phosphate + L-Aspartate <=> Orthophosphate + N-Carbamoyl-L-aspartate (R01397, EC 2.1.3.2). Catalysed by carbamoyl-phosphate synthase / aspartate carbamoyltransferase / dihydroorotase: cad.
* L-Aspartate => N-(L-Arginino)succinate. ATP + L-Citrulline + L-Aspartate <=> AMP + Diphosphate + N-(L-Arginino)succinate (R01954, EC 6.3.4.5). Catalysed by argininosuccinate synthase: ass1 (142945531).
* N-(L-Arginino)succinate => Fumarate. N-(L-Arginino)succinate <=> Fumarate + L-Arginine (R01086, EC 4.3.2.1). Catalysed by argininosuccinate lyase: asl (142959722).
